Organism: Pseudomonas alkylphenolica. Proteins placed by automatic annotation (unreviewed entries).

Sub-pathway: N(2)-acetyl-L-ornithine from L-glutamate
Step 1 of 4: amino-acid N-acetyltransferase (EC 2.3.1.1). Genes: argA (GPJ81_24935, A0A6I6HI77)
  L-glutamate + acetyl-CoA = N-acetyl-L-glutamate + CoA + H(+) [RHEA:24292]
Step 1 of 4: amino-acid N-acetyltransferase (EC 2.3.1.1); glutamate N-acetyltransferase (EC 2.3.1.35). Genes: argJ (GPJ81_05275, A0A6I6HA24)
  L-glutamate + acetyl-CoA = N-acetyl-L-glutamate + CoA + H(+) [RHEA:24292]
  N(2)-acetyl-L-ornithine + L-glutamate = N-acetyl-L-glutamate + L-ornithine [RHEA:15349]
Step 2 of 4: acetylglutamate kinase (EC 2.7.2.8). Genes: argB (GPJ81_00125, A0A6I6GQF1)
  N-acetyl-L-glutamate + ATP = N-acetyl-L-glutamyl 5-phosphate + ADP [RHEA:14629]
Step 3 of 4: N-acetyl-gamma-glutamyl-phosphate reductase (EC 1.2.1.38). Genes: argC (GPJ81_03050, A0A6I6GMW9), argC (GPJ81_10695, A0A6I6GYS4)
  N-acetyl-L-glutamate 5-semialdehyde + phosphate + NADP(+) = N-acetyl-L-glutamyl 5-phosphate + NADPH + H(+) [RHEA:21588]
Step 4 of 4: acetylornithine transaminase (EC 2.6.1.11). Genes: astC (GPJ81_19320, A0A6I6H8P1)
  N(2)-acetyl-L-ornithine + 2-oxoglutarate = N-acetyl-L-glutamate 5-semialdehyde + L-glutamate [RHEA:18049]

Sub-pathway: carbamoyl phosphate from bicarbonate
Step 1 of 1: carbamoyl-phosphate synthase (glutamine-hydrolyzing) (EC 6.3.5.5). Genes: carA (GPJ81_04100, A0A6I6HG44)
  hydrogencarbonate + L-glutamine + 2 ATP + H2O = carbamoyl phosphate + L-glutamate + 2 ADP + phosphate + 2 H(+) [RHEA:18633]
  L-glutamine + H2O = L-glutamate + NH4(+) [RHEA:15889]
Step 1 of 1: carbamoyl-phosphate synthase (glutamine-hydrolyzing) (EC 6.3.5.5); carbamoyl-phosphate synthase (ammonia) (EC 6.3.4.16). Genes: carB (GPJ81_04105, A0A6I6H662)
  hydrogencarbonate + L-glutamine + 2 ATP + H2O = carbamoyl phosphate + L-glutamate + 2 ADP + phosphate + 2 H(+) [RHEA:18633]
  hydrogencarbonate + NH4(+) + 2 ATP = carbamoyl phosphate + 2 ADP + phosphate + 2 H(+) [RHEA:18029]

Sub-pathway: L-arginine from L-ornithine and carbamoyl phosphate
Step 2 of 3: argininosuccinate synthase (EC 6.3.4.5). Genes: argG (GPJ81_06305, A0A6I6HAF0)
  L-citrulline + L-aspartate + ATP = 2-(N(omega)-L-arginino)succinate + AMP + diphosphate + H(+) [RHEA:10932]
Step 3 of 3: argininosuccinate lyase (EC 4.3.2.1). Genes: argH (GPJ81_25190, A0A077FLN2)
  2-(N(omega)-L-arginino)succinate = fumarate + L-arginine [RHEA:24020]

Pathway: L-arginine biosynthesis (amino-acid biosynthesis) in Pseudomonas alkylphenolica.
